Phosphonate and phosphinate metabolism - Aspergillus nidulans
KEGG pathway ani00440
Organism: Aspergillus nidulans (Eukaryotes > Fungi > Ascomycetes > Eurotiomycetes)
Genes are placed on KEGG's reference pathway by orthology. The organism may not use every step.
Class: Metabolism > Metabolism of other amino acids

Reactions
- 2-Aminoethylphosphonate => CMP-2-aminoethylphosphonate. CTP + 2-Aminoethylphosphonate <=> Diphosphate + CMP-2-aminoethylphosphonate (R04247, EC 2.7.7.14). Catalysed by ethanolamine-phosphate cytidylyltransferase: ANIA_04303.
- CMP-2-aminoethylphosphonate => Diacylglyceryl-2-aminoethylphosphonate. CMP-2-aminoethylphosphonate + 1,2-Diacyl-sn-glycerol <=> CMP + Diacylglyceryl-2-aminoethylphosphonate (R04920, EC 2.7.8.1). Catalysed by ethanolaminephosphotransferase: ANIA_04778.
- N-Trimethyl-2-aminoethylphosphonate => CMP-N-trimethyl-2-aminoethylphosphonate. CTP + N-Trimethyl-2-aminoethylphosphonate <=> Diphosphate + CMP-N-trimethyl-2-aminoethylphosphonate (R02590, EC 2.7.7.15). Catalysed by choline-phosphate cytidylyltransferase: ANIA_01357.
